Organism: Acidianus manzaensis. Proteins placed by automatic annotation (unreviewed entries).

Sub-pathway: N(1)-(5-phospho-D-ribosyl)glycinamide from 5-phospho-alpha-D-ribose 1-diphosphate
Step 1 of 2: amidophosphoribosyltransferase (EC 2.4.2.14). Genes: B6F84_09640 (A0A1W6K126), purF (B6F84_09645, A0A1W6K1B0)
  5-phospho-beta-D-ribosylamine + L-glutamate + diphosphate = 5-phospho-alpha-D-ribose 1-diphosphate + L-glutamine + H2O [RHEA:14905]

Sub-pathway: N(2)-formyl-N(1)-(5-phospho-D-ribosyl)glycinamide from N(1)-(5-phospho-D-ribosyl)glycinamide (formate route)
Step 1 of 1: phosphoribosylglycinamide formyltransferase 2 (EC 6.3.1.21). Genes: purT (B6F84_02065, A0A1W6JXH4)
  N(1)-(5-phospho-beta-D-ribosyl)glycinamide + formate + ATP = N(2)-formyl-N(1)-(5-phospho-beta-D-ribosyl)glycinamide + ADP + phosphate + H(+) [RHEA:24829]

Sub-pathway: 5-amino-1-(5-phospho-D-ribosyl)imidazole from N(2)-formyl-N(1)-(5-phospho-D-ribosyl)glycinamide
Step 1 of 2: phosphoribosylformylglycinamidine synthase (EC 6.3.5.3). Genes: purL (B6F84_09650, A0A1W6K157), purS (B6F84_09660, A0A1W6K192)
  N(2)-formyl-N(1)-(5-phospho-beta-D-ribosyl)glycinamide + L-glutamine + ATP + H2O = 2-formamido-N(1)-(5-O-phospho-beta-D-ribosyl)acetamidine + L-glutamate + ADP + phosphate + H(+) [RHEA:17129]
Step 1 of 2: phosphoribosylformylglycinamidine synthase (EC 6.3.5.3); glutaminase (EC 3.5.1.2). Genes: purQ (B6F84_09655, A0A1W6K1E8)
  N(2)-formyl-N(1)-(5-phospho-beta-D-ribosyl)glycinamide + L-glutamine + ATP + H2O = 2-formamido-N(1)-(5-O-phospho-beta-D-ribosyl)acetamidine + L-glutamate + ADP + phosphate + H(+) [RHEA:17129]
  L-glutamine + H2O = L-glutamate + NH4(+) [RHEA:15889]
Step 2 of 2: phosphoribosylformylglycinamidine cyclo-ligase (EC 6.3.3.1). Genes: purM (B6F84_09630, A0A1W6K173)
  2-formamido-N(1)-(5-O-phospho-beta-D-ribosyl)acetamidine + ATP = 5-amino-1-(5-phospho-beta-D-ribosyl)imidazole + ADP + phosphate + H(+) [RHEA:23032]

Sub-pathway: 5-amino-1-(5-phospho-D-ribosyl)imidazole-4-carboxylate from 5-amino-1-(5-phospho-D-ribosyl)imidazole (N5-CAIR route)
Step 1 of 2: 5-(carboxyamino)imidazole ribonucleotide synthase (EC 6.3.4.18). Genes: purK (B6F84_08365, A0A1W6K0H1)
  5-amino-1-(5-phospho-beta-D-ribosyl)imidazole + hydrogencarbonate + ATP = 5-carboxyamino-1-(5-phospho-D-ribosyl)imidazole + ADP + phosphate + 2 H(+) [RHEA:19317]
Step 2 of 2: 5-(carboxyamino)imidazole ribonucleotide mutase (EC 5.4.99.18). Genes: purE (B6F84_08370, A0A1W6K0S1)
  5-carboxyamino-1-(5-phospho-D-ribosyl)imidazole + H(+) = 5-amino-1-(5-phospho-D-ribosyl)imidazole-4-carboxylate [RHEA:13193]

Sub-pathway: 5-amino-1-(5-phospho-D-ribosyl)imidazole-4-carboxamide from 5-amino-1-(5-phospho-D-ribosyl)imidazole-4-carboxylate
Step 1 of 2: phosphoribosylaminoimidazolesuccinocarboxamide synthase (EC 6.3.2.6). Genes: purC (B6F84_09665, A0A1W6K165)
  5-amino-1-(5-phospho-D-ribosyl)imidazole-4-carboxylate + L-aspartate + ATP = (2S)-2-[5-amino-1-(5-phospho-beta-D-ribosyl)imidazole-4-carboxamido]succinate + ADP + phosphate + 2 H(+) [RHEA:22628]
Step 2 of 2: adenylosuccinate lyase (EC 4.3.2.2). Genes: B6F84_07265 (A0A1W6JZZ0)
  (2S)-2-[5-amino-1-(5-phospho-beta-D-ribosyl)imidazole-4-carboxamido]succinate = 5-amino-1-(5-phospho-beta-D-ribosyl)imidazole-4-carboxamide + fumarate [RHEA:23920]
  N(6)-(1,2-dicarboxyethyl)-AMP = fumarate + AMP [RHEA:16853]

Sub-pathway: 5-formamido-1-(5-phospho-D-ribosyl)imidazole-4-carboxamide from 5-amino-1-(5-phospho-D-ribosyl)imidazole-4-carboxamide (formate route)
Step 1 of 1: formate--phosphoribosylaminoimidazolecarboxamide ligase (EC 6.3.4.23). Genes: purP (B6F84_07270, A0A1W6K080)
  5-amino-1-(5-phospho-beta-D-ribosyl)imidazole-4-carboxamide + formate + ATP = 5-formamido-1-(5-phospho-D-ribosyl)imidazole-4-carboxamide + ADP + phosphate [RHEA:24836]

Not placed at a step:
Other members. Genes: B6F84_09635 (A0A1W6K1A6)

Pathway: IMP biosynthesis via de novo pathway (purine metabolism) in Acidianus manzaensis.
